Gut microbiome atlas model msp_1422: Sphingolipid metabolism
Organism: unclassified Ruminococcaceae (metagenomic species pangenome msp_1422)
3 reactions.
The model file names no subsystems; reactions are grouped by the subsystem or pathway that their identifiers have in BiGG, VMH, KEGG or MetaCyc, so a group may be only a fragment of its pathway.

reaction | equation | compartment | EC | gene rule | PMID
rxn02409: beta-D-Galactosyl-1,4-beta-D-glucosylceramide galactohydrolase | H2O + LacCer -> beta D-Galactose + Glucocerebroside | cytosol | 3.2.1.23 | - | -
rxn11567: beta-D-Galactosyl-1,4-beta-D-glucosylceramide galactohydrolase | H2O + LacCer -> Galactose + Glucocerebroside | cytosol | 3.2.1.23 | - | -
rxn11587: Digalactosylceramide galactohydrolase | H2O + Digalactosylceramide -> Galactose + Cerebroside | cytosol | 3.2.1.22 | - | -